Pathway: Thiamine metabolism - Simkania negevensis
KEGG pathway sng00730
Organism: Simkania negevensis (Prokaryotes > Bacteria > Chlamydiota > Simkania)
Genes are placed on KEGG's reference pathway by orthology. The organism may not use every step.
Class: Metabolism > Metabolism of cofactors and vitamins

Reactions:
Thiamin monophosphate => Thiamine. Thiamin monophosphate + H2O <=> Thiamine + Orthophosphate (R02135, EC 3.1.3.100). Catalysed by ribosome biogenesis GTPase / thiamine phosphate phosphatase: rsgA (SNE_A22470).
Thiamine => Thiamin diphosphate. ATP + Thiamine <=> AMP + Thiamin diphosphate (R00619, EC 2.7.6.2). Catalysed by thiamine pyrophosphokinase: SNE_A21720.
Thiamin diphosphate => Thiamin monophosphate. Thiamin diphosphate + H2O <=> Thiamin monophosphate + Orthophosphate (R00615, EC 3.6.1.-). Catalysed by ribosome biogenesis GTPase / thiamine phosphate phosphatase: rsgA.
Thiamin diphosphate => Thiamin triphosphate. Thiamin diphosphate + ADP <=> Thiamin triphosphate + AMP (R11319, EC 2.7.4.3). Catalysed by adenylate kinase: adk-A (SNE_A06310), adk-B (SNE_A11180).
D-Glyceraldehyde 3-phosphate + Pyruvate => 1-Deoxy-D-xylulose 5-phosphate. Pyruvate + D-Glyceraldehyde 3-phosphate <=> 1-Deoxy-D-xylulose 5-phosphate + CO2 (R05636, EC 2.2.1.7). Catalysed by 1-deoxy-D-xylulose-5-phosphate synthase: dxs (SNE_A08880).
[Enzyme]-cysteine + L-Cysteine => [Enzyme]-S-sulfanylcysteine. [Enzyme]-cysteine + L-Cysteine <=> [Enzyme]-S-sulfanylcysteine + L-Alanine (R07460, EC 2.8.1.7). Catalysed by cysteine desulfurase: iscS-A (SNE_A03080), iscS-B (SNE_A14440).
